L-proline biosynthesis in Saccharopolyspora dendranthemae

Class: Amino-acid biosynthesis. Proteins placed by automatic annotation (unreviewed entries).

Sub-pathway: L-glutamate 5-semialdehyde from L-glutamate
Step 1 of 2: glutamate 5-kinase (EC 2.7.2.11). Genes: proB (FHU35_15541, A0A561U2U5)
  L-glutamate + ATP = L-glutamyl 5-phosphate + ADP [RHEA:14877]
Step 2 of 2: glutamate-5-semialdehyde dehydrogenase (EC 1.2.1.41). Genes: proA (FHU35_15546, A0A561U2X9)
  L-glutamate 5-semialdehyde + phosphate + NADP(+) = L-glutamyl 5-phosphate + NADPH + H(+) [RHEA:19541]

Sub-pathway: L-proline from L-glutamate 5-semialdehyde
Step 1 of 1: pyrroline-5-carboxylate reductase (EC 1.5.1.2). Genes: proC (FHU35_13625, A0A561U6B1)
  L-proline + NAD(+) = (S)-1-pyrroline-5-carboxylate + NADH + 2 H(+) [RHEA:14105]
  L-proline + NADP(+) = (S)-1-pyrroline-5-carboxylate + NADPH + 2 H(+) [RHEA:14109]

Not placed at a step:
Other members. Genes: FHU35_14299 (A0A561U3U3)
